FAD biosynthesis in Thiosulfativibrio zosterae

Class: Cofactor biosynthesis. Proteins placed by automatic annotation (unreviewed entries).

Sub-pathway: FAD from FMN
Step 1 of 1: FAD synthase (EC 2.7.7.2); riboflavin kinase (EC 2.7.1.26). Genes: THMIRHAT_05730 (A0A6F8PLA2)
  FMN + ATP + H(+) = FAD + diphosphate [RHEA:17237]
  riboflavin + ATP = FMN + ADP + H(+) [RHEA:14357]
